Organism: Fusarium euwallaceae. Proteins placed by automatic annotation (unreviewed entries).

Sub-pathway: AMP from adenine
Step 1 of 1: adenine phosphoribosyltransferase (EC 2.4.2.7). Genes: BHE90_016926 (A0A430KZ08)
  AMP + diphosphate = 5-phospho-alpha-D-ribose 1-diphosphate + adenine [RHEA:16609]

Not placed at a step:
Other members. Genes: BHE90_010231 (A0A430LI29)

Pathway: AMP biosynthesis via salvage pathway (purine metabolism) in Fusarium euwallaceae.
